# Cell division > meiotic recombination > meiotic double strand break initiation > accessory protein (DFO)

Organism: Lotus japonicus
Source: MapMan bin assignment (MapMan store resource 543)

Genes assigned to this bin (1):
- lotjagi6g1v0117900

Identifier: 13.3.2.5
Parent bin: Cell division > meiotic recombination > meiotic double strand break initiation
